Organism: Phyllostachys edulis
Source: MapMan bin assignment (PLAZA 5.0) (part 1 of 2)

TKL kinase superfamily (1117):
PH02Gene00007, PH02Gene00032, PH02Gene00050, PH02Gene00109, PH02Gene00177, PH02Gene00226, PH02Gene00242, PH02Gene00259, PH02Gene00264, PH02Gene00273, PH02Gene00277, PH02Gene00348, PH02Gene00444, PH02Gene00445, PH02Gene00446, PH02Gene00451, PH02Gene00475, PH02Gene00538, PH02Gene00594, PH02Gene00620, PH02Gene00822, PH02Gene00834, PH02Gene00835, PH02Gene00865, PH02Gene00878,
PH02Gene00886, PH02Gene00958, PH02Gene01060, PH02Gene01116, PH02Gene01125, PH02Gene01167, PH02Gene01172, PH02Gene01383, PH02Gene01444, PH02Gene01472, PH02Gene01616, PH02Gene01617, PH02Gene01672, PH02Gene01733, PH02Gene01750, PH02Gene01786, PH02Gene01788, PH02Gene01790, PH02Gene01938, PH02Gene01964, PH02Gene01984, PH02Gene02027, PH02Gene02064, PH02Gene02080, PH02Gene02147,
PH02Gene02205, PH02Gene02413, PH02Gene02430, PH02Gene02452, PH02Gene02486, PH02Gene02624, PH02Gene02631, PH02Gene02671, PH02Gene02686, PH02Gene02687, PH02Gene02706, PH02Gene02715, PH02Gene02907, PH02Gene02969, PH02Gene03006, PH02Gene03025, PH02Gene03035, PH02Gene03079, PH02Gene03215, PH02Gene03232, PH02Gene03434, PH02Gene03496, PH02Gene03539, PH02Gene03560, PH02Gene03564,
PH02Gene03568, PH02Gene03613, PH02Gene03629, PH02Gene03687, PH02Gene03706, PH02Gene03722, PH02Gene03777, PH02Gene03972, PH02Gene03991, PH02Gene04022, PH02Gene04140, PH02Gene04172, PH02Gene04278, PH02Gene04318, PH02Gene04323, PH02Gene04367, PH02Gene04377, PH02Gene04416, PH02Gene04421, PH02Gene04443, PH02Gene04451, PH02Gene04455, PH02Gene04468, PH02Gene04469, PH02Gene04470,
PH02Gene04697, PH02Gene04745, PH02Gene04763, PH02Gene04768, PH02Gene04794, PH02Gene04902, PH02Gene05010, PH02Gene05038, PH02Gene05067, PH02Gene05129, PH02Gene05200, PH02Gene05316, PH02Gene05484, PH02Gene05508, PH02Gene05536, PH02Gene05540, PH02Gene05545, PH02Gene05561, PH02Gene05638, PH02Gene05670, PH02Gene05675, PH02Gene05686, PH02Gene05740, PH02Gene05880, PH02Gene05908,
PH02Gene05910, PH02Gene05937, PH02Gene05938, PH02Gene05940, PH02Gene05942, PH02Gene05943, PH02Gene05976, PH02Gene06039, PH02Gene06043, PH02Gene06061, PH02Gene06064, PH02Gene06072, PH02Gene06104, PH02Gene06109, PH02Gene06110, PH02Gene06121, PH02Gene06249, PH02Gene06315, PH02Gene06359, PH02Gene06397, PH02Gene06600, PH02Gene06617, PH02Gene06635, PH02Gene06700, PH02Gene06930,
PH02Gene07052, PH02Gene07053, PH02Gene07140, PH02Gene07143, PH02Gene07157, PH02Gene07401, PH02Gene07459, PH02Gene07509, PH02Gene07637, PH02Gene07639, PH02Gene07650, PH02Gene07679, PH02Gene07749, PH02Gene07853, PH02Gene07878, PH02Gene07896, PH02Gene07936, PH02Gene07990, PH02Gene08001, PH02Gene08026, PH02Gene08029, PH02Gene08058, PH02Gene08073, PH02Gene08074, PH02Gene08133,
PH02Gene08241, PH02Gene08263, PH02Gene08267, PH02Gene08274, PH02Gene08282, PH02Gene08307, PH02Gene08329, PH02Gene08336, PH02Gene08356, PH02Gene08472, PH02Gene08526, PH02Gene08527, PH02Gene08597, PH02Gene08698, PH02Gene08699, PH02Gene08703, PH02Gene08705, PH02Gene08708, PH02Gene08716, PH02Gene08768, PH02Gene08782, PH02Gene08789, PH02Gene08795, PH02Gene08814, PH02Gene08815,
PH02Gene08834, PH02Gene08840, PH02Gene08855, PH02Gene08973, PH02Gene08975, PH02Gene08978, PH02Gene09062, PH02Gene09063, PH02Gene09096, PH02Gene09098, PH02Gene09159, PH02Gene09187, PH02Gene09190, PH02Gene09213, PH02Gene09266, PH02Gene09321, PH02Gene09333, PH02Gene09393, PH02Gene09472, PH02Gene09498, PH02Gene09525, PH02Gene09566, PH02Gene09619, PH02Gene09621, PH02Gene09640,
PH02Gene09678, PH02Gene09682, PH02Gene09683, PH02Gene09684, PH02Gene09685, PH02Gene09741, PH02Gene09754, PH02Gene09755, PH02Gene09908, PH02Gene09959, PH02Gene10038, PH02Gene10147, PH02Gene10211, PH02Gene10212, PH02Gene10213, PH02Gene10214, PH02Gene10216, PH02Gene10293, PH02Gene10306, PH02Gene10393, PH02Gene10402, PH02Gene10539, PH02Gene10578, PH02Gene10602, PH02Gene10608,
PH02Gene10652, PH02Gene10659, PH02Gene10702, PH02Gene10738, PH02Gene10740, PH02Gene10866, PH02Gene10921, PH02Gene10931, PH02Gene10934, PH02Gene10971, PH02Gene11014, PH02Gene11033, PH02Gene11071, PH02Gene11154, PH02Gene11155, PH02Gene11175, PH02Gene11180, PH02Gene11206, PH02Gene11215, PH02Gene11225, PH02Gene11231, PH02Gene11336, PH02Gene11353, PH02Gene11470, PH02Gene11493,
PH02Gene11514, PH02Gene11527, PH02Gene11533, PH02Gene11677, PH02Gene11761, PH02Gene11813, PH02Gene11830, PH02Gene11986, PH02Gene12081, PH02Gene12113, PH02Gene12116, PH02Gene12271, PH02Gene12307, PH02Gene12347, PH02Gene12373, PH02Gene12388, PH02Gene12406, PH02Gene12416, PH02Gene12450, PH02Gene12469, PH02Gene12681, PH02Gene12703, PH02Gene12712, PH02Gene12906, PH02Gene12910,
PH02Gene12939, PH02Gene12983, PH02Gene13011, PH02Gene13033, PH02Gene13130, PH02Gene13252, PH02Gene13257, PH02Gene13259, PH02Gene13284, PH02Gene13297, PH02Gene13394, PH02Gene13408, PH02Gene13433, PH02Gene13435, PH02Gene13449, PH02Gene13505, PH02Gene13643, PH02Gene13667, PH02Gene13673, PH02Gene13686, PH02Gene13866, PH02Gene13868, PH02Gene13898, PH02Gene13981, PH02Gene14048,
PH02Gene14073, PH02Gene14110, PH02Gene14156, PH02Gene14197, PH02Gene14222, PH02Gene14267, PH02Gene14273, PH02Gene14330, PH02Gene14332, PH02Gene14362, PH02Gene14392, PH02Gene14412, PH02Gene14435, PH02Gene14464, PH02Gene14470, PH02Gene14494, PH02Gene14568, PH02Gene14574, PH02Gene14699, PH02Gene14705, PH02Gene14721, PH02Gene14786, PH02Gene14789, PH02Gene14925, PH02Gene15059,
PH02Gene15076, PH02Gene15098, PH02Gene15110, PH02Gene15180, PH02Gene15252, PH02Gene15310, PH02Gene15442, PH02Gene15522, PH02Gene15598, PH02Gene15646, PH02Gene15741, PH02Gene15950, PH02Gene16069, PH02Gene16131, PH02Gene16175, PH02Gene16187, PH02Gene16275, PH02Gene16389, PH02Gene16461, PH02Gene16505, PH02Gene16546, PH02Gene16584, PH02Gene16586, PH02Gene16587, PH02Gene16589,
PH02Gene16591, PH02Gene16593, PH02Gene16620, PH02Gene16631, PH02Gene16638, PH02Gene16650, PH02Gene16682, PH02Gene16701, PH02Gene16741, PH02Gene16749, PH02Gene16786, PH02Gene16936, PH02Gene16972, PH02Gene16993, PH02Gene16994, PH02Gene17010, PH02Gene17248, PH02Gene17256, PH02Gene17307, PH02Gene17313, PH02Gene17462, PH02Gene17469, PH02Gene17493, PH02Gene17501, PH02Gene17544,
PH02Gene17633, PH02Gene17750, PH02Gene17754, PH02Gene17826, PH02Gene17888, PH02Gene17889, PH02Gene17937, PH02Gene17985, PH02Gene18016, PH02Gene18020, PH02Gene18107, PH02Gene18173, PH02Gene18199, PH02Gene18305, PH02Gene18379, PH02Gene18535, PH02Gene18564, PH02Gene18590, PH02Gene18669, PH02Gene18671, PH02Gene18752, PH02Gene18824, PH02Gene18849, PH02Gene18852, PH02Gene18878,
PH02Gene18909, PH02Gene18912, PH02Gene18921, PH02Gene18934, PH02Gene19142, PH02Gene19165, PH02Gene19171, PH02Gene19207, PH02Gene19227, PH02Gene19290, PH02Gene19311, PH02Gene19314, PH02Gene19370, PH02Gene19449, PH02Gene19511, PH02Gene19535, PH02Gene19648, PH02Gene19661, PH02Gene19705, PH02Gene19836, PH02Gene19892, PH02Gene19897, PH02Gene19900, PH02Gene19914, PH02Gene19921,
PH02Gene20009, PH02Gene20099, PH02Gene20172, PH02Gene20178, PH02Gene20190, PH02Gene20191, PH02Gene20197, PH02Gene20198, PH02Gene20206, PH02Gene20208, PH02Gene20272, PH02Gene20363, PH02Gene20415, PH02Gene20491, PH02Gene20694, PH02Gene20734, PH02Gene20859, PH02Gene20863, PH02Gene20865, PH02Gene20939, PH02Gene20966, PH02Gene21139, PH02Gene21258, PH02Gene21388, PH02Gene21453,
PH02Gene21486, PH02Gene21558, PH02Gene21627, PH02Gene21628, PH02Gene21692, PH02Gene21790, PH02Gene21866, PH02Gene21906, PH02Gene21923, PH02Gene21993, PH02Gene21999, PH02Gene22010, PH02Gene22108, PH02Gene22200, PH02Gene22212, PH02Gene22219, PH02Gene22270, PH02Gene22356, PH02Gene22457, PH02Gene22476, PH02Gene22526, PH02Gene22527, PH02Gene22558, PH02Gene22674, PH02Gene22702,
PH02Gene22800, PH02Gene22804, PH02Gene22807, PH02Gene22812, PH02Gene22821, PH02Gene22877, PH02Gene22928, PH02Gene22947, PH02Gene22952, PH02Gene22963, PH02Gene23141, PH02Gene23179, PH02Gene23186, PH02Gene23290, PH02Gene23331, PH02Gene23333, PH02Gene23334, PH02Gene23355, PH02Gene23367, PH02Gene23369, PH02Gene23463, PH02Gene23467, PH02Gene23468, PH02Gene23469, PH02Gene23470,
PH02Gene23586, PH02Gene23636, PH02Gene23650, PH02Gene23655, PH02Gene23672, PH02Gene23677, PH02Gene23753, PH02Gene23873, PH02Gene23943, PH02Gene23944, PH02Gene23978, PH02Gene23999, PH02Gene24039, PH02Gene24065, PH02Gene24244, PH02Gene24281, PH02Gene24465, PH02Gene24589, PH02Gene24618, PH02Gene24679, PH02Gene24741, PH02Gene24771, PH02Gene24799, PH02Gene24832, PH02Gene24975,
PH02Gene24978, PH02Gene24988, PH02Gene25149, PH02Gene25157, PH02Gene25172, PH02Gene25220, PH02Gene25264, PH02Gene25365, PH02Gene25402, PH02Gene25467, PH02Gene25783, PH02Gene25804, PH02Gene25826, PH02Gene25838, PH02Gene25876, PH02Gene25945, PH02Gene26060, PH02Gene26086, PH02Gene26115, PH02Gene26200, PH02Gene26456, PH02Gene26475, PH02Gene26482, PH02Gene26586, PH02Gene26596,
PH02Gene26659, PH02Gene26665, PH02Gene26668, PH02Gene26782, PH02Gene26854, PH02Gene26856, PH02Gene26988, PH02Gene27098, PH02Gene27111, PH02Gene27201, PH02Gene27279, PH02Gene27309, PH02Gene27367, PH02Gene27368, PH02Gene27389, PH02Gene27395, PH02Gene27476, PH02Gene27591, PH02Gene27611, PH02Gene27656, PH02Gene27714, PH02Gene27742, PH02Gene27828, PH02Gene27907, PH02Gene27946,
PH02Gene27988, PH02Gene28116, PH02Gene28118, PH02Gene28276, PH02Gene28285, PH02Gene28325, PH02Gene28435, PH02Gene28470, PH02Gene28488, PH02Gene28574, PH02Gene28589, PH02Gene28606, PH02Gene28953, PH02Gene28987, PH02Gene29005, PH02Gene29010, PH02Gene29146, PH02Gene29213, PH02Gene29241, PH02Gene29250, PH02Gene29327, PH02Gene29445, PH02Gene29579, PH02Gene29617, PH02Gene29650,
PH02Gene29694, PH02Gene29698, PH02Gene29699, PH02Gene29727, PH02Gene29756, PH02Gene29829, PH02Gene29957, PH02Gene29982, PH02Gene30032, PH02Gene30053, PH02Gene30342, PH02Gene30387, PH02Gene30453, PH02Gene30454, PH02Gene30481, PH02Gene30489, PH02Gene30532, PH02Gene30615, PH02Gene30644, PH02Gene30653, PH02Gene30669, PH02Gene30735, PH02Gene30783, PH02Gene30789, PH02Gene30793,
PH02Gene30837, PH02Gene31049, PH02Gene31051, PH02Gene31112, PH02Gene31117, PH02Gene31141, PH02Gene31155, PH02Gene31183, PH02Gene31219, PH02Gene31286, PH02Gene31506, PH02Gene31521, PH02Gene31608, PH02Gene31627, PH02Gene31674, PH02Gene31691, PH02Gene31695, PH02Gene31697, PH02Gene31699, PH02Gene31839, PH02Gene31880, PH02Gene31882, PH02Gene31919, PH02Gene31940, PH02Gene32060,
PH02Gene32135, PH02Gene32149, PH02Gene32154, PH02Gene32188, PH02Gene32189, PH02Gene32192, PH02Gene32383, PH02Gene32432, PH02Gene32529, PH02Gene32540, PH02Gene32573, PH02Gene32632, PH02Gene32634, PH02Gene32706, PH02Gene32751, PH02Gene32772, PH02Gene32774, PH02Gene32787, PH02Gene32863, PH02Gene33235, PH02Gene33238, PH02Gene33272, PH02Gene33309, PH02Gene33392, PH02Gene33425,
PH02Gene33426, PH02Gene33496, PH02Gene33497, PH02Gene33535, PH02Gene33537, PH02Gene33574, PH02Gene33577, PH02Gene33608, PH02Gene33615, PH02Gene33616, PH02Gene33659, PH02Gene33661, PH02Gene33675, PH02Gene33942, PH02Gene33981, PH02Gene33984, PH02Gene33987, PH02Gene33998, PH02Gene34001, PH02Gene34089, PH02Gene34108, PH02Gene34125, PH02Gene34152, PH02Gene34212, PH02Gene34240,
PH02Gene34265, PH02Gene34309, PH02Gene34310, PH02Gene34311, PH02Gene34312, PH02Gene34314, PH02Gene34373, PH02Gene34397, PH02Gene34410, PH02Gene34411, PH02Gene34444, PH02Gene34506, PH02Gene34507, PH02Gene34527, PH02Gene34589, PH02Gene34598, PH02Gene34771, PH02Gene34903, PH02Gene34938, PH02Gene34997, PH02Gene35073, PH02Gene35106, PH02Gene35147, PH02Gene35179, PH02Gene35223,
PH02Gene35270, PH02Gene35272, PH02Gene35278, PH02Gene35376, PH02Gene35464, PH02Gene35482, PH02Gene35503, PH02Gene35558, PH02Gene35591, PH02Gene35598, PH02Gene35621, PH02Gene35647, PH02Gene35652, PH02Gene35653, PH02Gene35656, PH02Gene35832, PH02Gene35931, PH02Gene35934, PH02Gene36014, PH02Gene36021, PH02Gene36112, PH02Gene36142, PH02Gene36143, PH02Gene36144, PH02Gene36159,
PH02Gene36178, PH02Gene36181, PH02Gene36310, PH02Gene36400, PH02Gene36414, PH02Gene36529, PH02Gene36536, PH02Gene36537, PH02Gene36540, PH02Gene36541, PH02Gene36546, PH02Gene36552, PH02Gene36788, PH02Gene36876, PH02Gene36911, PH02Gene36921, PH02Gene36937, PH02Gene37015, PH02Gene37129, PH02Gene37150, PH02Gene37220, PH02Gene37251, PH02Gene37272, PH02Gene37284, PH02Gene37400,
PH02Gene37575, PH02Gene37668, PH02Gene37672, PH02Gene37775, PH02Gene37801, PH02Gene37938, PH02Gene37940, PH02Gene38033, PH02Gene38081, PH02Gene38085, PH02Gene38091, PH02Gene38105, PH02Gene38153, PH02Gene38168, PH02Gene38169, PH02Gene38170, PH02Gene38171, PH02Gene38272, PH02Gene38345, PH02Gene38369, PH02Gene38416, PH02Gene38500, PH02Gene38541, PH02Gene38550, PH02Gene38664,
PH02Gene38691, PH02Gene38734, PH02Gene38774, PH02Gene38795, PH02Gene38905, PH02Gene38934, PH02Gene38959, PH02Gene38974, PH02Gene38977, PH02Gene38982, PH02Gene39004, PH02Gene39022, PH02Gene39042, PH02Gene39208, PH02Gene39210, PH02Gene39213, PH02Gene39280, PH02Gene39311, PH02Gene39351, PH02Gene39419, PH02Gene39424, PH02Gene39439, PH02Gene39450, PH02Gene39477, PH02Gene39493,
PH02Gene39532, PH02Gene39591, PH02Gene39598, PH02Gene39776, PH02Gene39934, PH02Gene40031, PH02Gene40121, PH02Gene40150, PH02Gene40152, PH02Gene40153, PH02Gene40163, PH02Gene40165, PH02Gene40175, PH02Gene40176, PH02Gene40261, PH02Gene40277, PH02Gene40282, PH02Gene40310, PH02Gene40383, PH02Gene40441, PH02Gene40462, PH02Gene40528, PH02Gene40546, PH02Gene40547, PH02Gene40548,
PH02Gene40656, PH02Gene40985, PH02Gene40987, PH02Gene41071, PH02Gene41084, PH02Gene41124, PH02Gene41134, PH02Gene41194, PH02Gene41195, PH02Gene41196, PH02Gene41197, PH02Gene41199, PH02Gene41200, PH02Gene41201, PH02Gene41202, PH02Gene41337, PH02Gene41401, PH02Gene41403, PH02Gene41487, PH02Gene41593, PH02Gene41610, PH02Gene41727, PH02Gene41729, PH02Gene41762, PH02Gene41871,
PH02Gene41886, PH02Gene41986, PH02Gene42232, PH02Gene42246, PH02Gene42304, PH02Gene42357, PH02Gene42401, PH02Gene42474, PH02Gene42530, PH02Gene42662, PH02Gene42834, PH02Gene42955, PH02Gene42990, PH02Gene43060, PH02Gene43071, PH02Gene43145, PH02Gene43196, PH02Gene43245, PH02Gene43258, PH02Gene43270, PH02Gene43272, PH02Gene43313, PH02Gene43340, PH02Gene43368, PH02Gene43483,
PH02Gene43538, PH02Gene43646, PH02Gene43686, PH02Gene43687, PH02Gene43689, PH02Gene43718, PH02Gene43728, PH02Gene43750, PH02Gene43899, PH02Gene43900, PH02Gene43964, PH02Gene43969, PH02Gene43971, PH02Gene43989, PH02Gene44025, PH02Gene44089, PH02Gene44101, PH02Gene44159, PH02Gene44162, PH02Gene44283, PH02Gene44349, PH02Gene44415, PH02Gene44416, PH02Gene44468, PH02Gene44470,
PH02Gene44490, PH02Gene44493, PH02Gene44502, PH02Gene44526, PH02Gene44528, PH02Gene44549, PH02Gene44554, PH02Gene44557, PH02Gene44664, PH02Gene44675, PH02Gene44688, PH02Gene44747, PH02Gene44790, PH02Gene44885, PH02Gene44995, PH02Gene45004, PH02Gene45041, PH02Gene45050, PH02Gene45056, PH02Gene45058, PH02Gene45144, PH02Gene45157, PH02Gene45211, PH02Gene45212, PH02Gene45213,
PH02Gene45214, PH02Gene45215, PH02Gene45223, PH02Gene45352, PH02Gene45368, PH02Gene45504, PH02Gene45520, PH02Gene45540, PH02Gene45548, PH02Gene45572, PH02Gene45622, PH02Gene45632, PH02Gene45727, PH02Gene45728, PH02Gene45763, PH02Gene45777, PH02Gene45917, PH02Gene45938, PH02Gene45998, PH02Gene46092, PH02Gene46093, PH02Gene46158, PH02Gene46186, PH02Gene46195, PH02Gene46199,
PH02Gene46263, PH02Gene46320, PH02Gene46343, PH02Gene46408, PH02Gene46411, PH02Gene46418, PH02Gene46450, PH02Gene46512, PH02Gene46577, PH02Gene46602, PH02Gene46628, PH02Gene46734, PH02Gene46801, PH02Gene46823, PH02Gene46845, PH02Gene46874, PH02Gene46900, PH02Gene46901, PH02Gene46964, PH02Gene46968, PH02Gene46978, PH02Gene47016, PH02Gene47034, PH02Gene47071, PH02Gene47101

MapMan bin: Protein modification > phosphorylation
Identifier: 18.4
Parent bin: Protein modification
Child terms with annotated genes: Protein modification > phosphorylation > TKL protein kinase superfamily (1117); Protein modification > phosphorylation > protein kinase (CDC7) (2); Protein modification > phosphorylation > protein kinase (Haspin) (1); Protein modification > phosphorylation > bifunctional protein kinase and mRNA endoribonuclease (IRE) (4); Protein modification > phosphorylation > protein kinase (NAK) (12); Protein modification > phosphorylation > protein kinase (NEK) (16); Protein modification > phosphorylation > protein kinase (SCY1) (2); Protein modification > phosphorylation > protein kinase (TTK) (3); Protein modification > phosphorylation > protein kinase (ULK) (7); Protein modification > phosphorylation > protein kinase (VPS15) (3); Protein modification > phosphorylation > protein kinase (WEE) (2); Protein modification > phosphorylation > STE protein kinase superfamily (91); Protein modification > phosphorylation > protein kinase (TLK) (2); Protein modification > phosphorylation > atypical protein kinase (RIO) (8); Protein modification > phosphorylation > atypical protein kinase (ABC1) (26); Protein modification > phosphorylation > bifunctional cGMP-dependent protein kinase and phosphatase (PKG) (2); Protein modification > phosphorylation > protein tyrosine phosphatase (PTP) superfamily (15); Protein modification > phosphorylation > protein serine/threonine phosphatase superfamily (217); Protein modification > phosphorylation > protein aspartate phosphatase superfamily (39); Protein modification > phosphorylation > protein dual-specifity phosphatase families (14); Protein modification > phosphorylation > CMGC protein kinase superfamily (149); Protein modification > phosphorylation > CK protein kinase superfamily (35); Protein modification > phosphorylation > CAMK protein kinase superfamily (162); Protein modification > phosphorylation > AGC protein kinase superfamily (53); Protein modification > phosphorylation > protein kinase (Aurora) (4); Protein modification > phosphorylation > protein kinase (BUB) (3)
